Organism: Quercus lobata
Source: MapMan bin assignment (PLAZA 5.0)

Regulatory protein (2):
- LOC115989479 (uncharacterized membrane protein At1g16860-like)
- LOC115991682 (uncharacterized membrane protein At1g16860-like)

MapMan bin: Cell wall organisation > cellulose > cellulose synthase complex (CSC) > CSC trafficking
Identifier: 21.1.1.3
Parent bin: Cell wall organisation > cellulose > cellulose synthase complex (CSC)
Child terms with annotated genes: Cell wall organisation > cellulose > cellulose synthase complex (CSC) > CSC trafficking > regulatory protein (SHOU4) (2)
